L-alanine degradation via dehydrogenase pathway in Enterococcus casseliflavus EC20

Class: Amino-acid degradation. Proteins placed by automatic annotation (unreviewed entries).

Sub-pathway: NH(3) and pyruvate from L-alanine
Step 1 of 1: alanine dehydrogenase (EC 1.4.1.1). Genes: ECBG_02706 (C9AC28)
  L-alanine + NAD(+) + H2O = pyruvate + NH4(+) + NADH + H(+) [RHEA:18405]
